MapMan bin: Chromatin organisation > post-translational histone modification > histone lysine methylation > COMPASS histone trimethylation complex
Species: Malus domestica
Database: MapMan bin assignment (PLAZA 5.0)
Identifier: 12.3.3.1
Parent bin: Chromatin organisation > post-translational histone modification > histone lysine methylation
Child terms with annotated genes: Chromatin organisation > post-translational histone modification > histone lysine methylation > COMPASS histone trimethylation complex > component ASH2 (2); Chromatin organisation > post-translational histone modification > histone lysine methylation > COMPASS histone trimethylation complex > component RBL (2); Chromatin organisation > post-translational histone modification > histone lysine methylation > COMPASS histone trimethylation complex > component WDR5 (3); Chromatin organisation > post-translational histone modification > histone lysine methylation > COMPASS histone trimethylation complex > auxiliary component S2Lb (2)

Chromatin organisation > post-translational histone modification > histone lysine methylation > COMPASS histone trimethylation complex > component ASH2 (2):
MD11G1190300 MD03G1172400

Chromatin organisation > post-translational histone modification > histone lysine methylation > COMPASS histone trimethylation complex > component RBL (2):
MD02G1259400 MD07G1061200

Chromatin organisation > post-translational histone modification > histone lysine methylation > COMPASS histone trimethylation complex > component WDR5 (3):
MD01G1047000, MD03G1263200, MD16G1282400

Chromatin organisation > post-translational histone modification > histone lysine methylation > COMPASS histone trimethylation complex > auxiliary component S2Lb (2):
MD02G1132900 MD15G1245700
